Organism: Candidatus Defluviicoccus seviourii. Proteins placed by automatic annotation (unreviewed entries).

Member: phenylacetate--CoA ligase (EC 6.2.1.30). Genes: paaK (DF3PA_70072, A0A564WHF5)
  2-phenylacetate + ATP + CoA = phenylacetyl-CoA + AMP + diphosphate [RHEA:20956]

Pathway: phenylacetate degradation (aromatic compound metabolism) in Candidatus Defluviicoccus seviourii.
